# Phototransduction - fly - Bos taurus (cow)
KEGG pathway bta04745
Organism: Bos taurus (cow) (Eukaryotes > Animals > Mammals > Artiodactyla)
Derived from the reference map by orthology, which does not show that the pathway is active here.
Class: Organismal Systems > Sensory system

Phototransduction is the process that converts the signal of light (photons) into a change of membrane potential in photoreceptor cells. Drosophila visual signaling is initiated with the activation of rhodopsin by light. Rhodopsin is composed of a protein, opsin, covalently linked to a chromophore, 3-hydroxy-11-cis-retinal. Upon absorption of a light photon the chromophore is isomerized from the 11-cis to the all-trans configuration which induces a structural change that activates the opsin. This photoconversion activates heterotrimeric Gq protein via GTP-GDP exchange, releasing the G(alpha)q subunit. G(alpha)q activates PLC, generating InsP3 and DAG from PIP2. DAG may further release polyunsaturated fatty acids (PUFAs) via action of DAG lipase. This reaction leads to the opening of cation-selective channels (trp and trpl genes) and causes the depolarization of the photoreceptor cells. The transduction proteins rhodopsin, G(alpha)q, PLC, PKC, TRP, and TRPL are coordinated by a polymer of INAD scaffold proteins.

[Interactions and regulation (reference wiring, genes placed by orthology)]
- CALM2 group (CALM2, CALM, CALM3, CALML5, CALML4, CALM1, CALML6, 104973792 [CALM]) binds MYO3A/MYO3B.
- MYO3A/MYO3B binds ACTB/ACTG1.
- GNAQ/GNG13 activates PLCB4 group (PLCB4, PLCB1, PLCB2, PLCB3).
- PLCB4 group activates Diacylglycerol and D-myo-Inositol 1,4,5-trisphosphate.
- Diacylglycerol activates PRKCA.
- PRKCA activates TRPC4 by phosphorylation.
- D-myo-Inositol 1,4,5-trisphosphate activates ITPR1.
- Arachidonate activates TRPC4.
- Calcium cation activates PRKCA.
- Calcium cation binds CALM2 group.
- Calcium cation acts indirectly on TRPC4.

[Genes]
- GRK3 (282136): beta-adrenergic receptor kinase 2 [K00910; EC 2.7.11.15]
- GRK2 (282682): beta-adrenergic receptor kinase 1 [K00910; EC 2.7.11.15]
- CALM2 (100297344): calmodulin-2 [K02183]
- 104973792: uncharacterized protein LOC104973792 [K02183]
- CALM (326597): calmodulin [K02183]
- CALM3 (520277): calmodulin-3 [K02183]
- CALML5 (520404): calmodulin-like protein 5 [K02183]
- CALML4 (539277): calmodulin-like protein 4 [K02183]
- CALM1 (617095): calmodulin-1 [K02183]
- CALML6 (617412): LOW QUALITY PROTEIN: calmodulin-like protein 6 [K02183]
- PRKCA (282001): protein kinase C alpha type [K02677; EC 2.7.11.13]
- CAMK2G (282162): calcium/calmodulin-dependent protein kinase type II subunit gamma [K04515; EC 2.7.11.17]
- CAMK2B (525416): calcium/calmodulin-dependent protein kinase type II subunit beta [K04515; EC 2.7.11.17]
- CAMK2A (530719): calcium/calmodulin-dependent protein kinase type II subunit alpha [K04515; EC 2.7.11.17]
- CAMK2D (532713): calcium/calmodulin-dependent protein kinase type II subunit delta [K04515; EC 2.7.11.17]
- GNG13 (517006): guanine nucleotide-binding protein G(I)/G(S)/G(O) subunit gamma-13 [K04547]
- GNAQ (536654): guanine nucleotide-binding protein G(q) subunit alpha [K04634]
- ITPR1 (317697): inositol 1,4,5-trisphosphate receptor type 1 [K04958]
- TRPC4 (282102): short transient receptor potential channel 4 [K04967]
- ACTB (280979): actin, cytoplasmic 1 [K05692]
- ACTG1 (404122): actin, cytoplasmic 2 [K05692]
- PLCB4 (281985): 1-phosphatidylinositol 4,5-bisphosphate phosphodiesterase beta-4 [K05858; EC 3.1.4.11]
- PLCB1 (287026): 1-phosphatidylinositol 4,5-bisphosphate phosphodiesterase beta-1 [K05858; EC 3.1.4.11]
- PLCB2 (508888): 1-phosphatidylinositol 4,5-bisphosphate phosphodiesterase beta-2 [K05858; EC 3.1.4.11]
- PLCB3 (515669): 1-phosphatidylinositol 4,5-bisphosphate phosphodiesterase beta-3 [K05858; EC 3.1.4.11]
- MYO3A (535824): myosin-IIIa isoform X1 [K08834; EC 2.7.11.1]
- MYO3B (536123): myosin-IIIb [K08834; EC 2.7.11.1]
- DAGLA (523665): diacylglycerol lipase-alpha [K13806; EC 3.1.1.116]
- DAGLB (538021): diacylglycerol lipase-beta [K13806; EC 3.1.1.116]
- PPEF1 (504618): serine/threonine-protein phosphatase with EF-hands 1 isoform X1 [K13807; EC 3.1.3.16]
- PPEF2 (530344): serine/threonine-protein phosphatase with EF-hands 2 [K13807; EC 3.1.3.16]
